Receptor: IL17RC
Organism: Macaca mulatta

Ligands in cell-cell communication lists:
1. IL17A: listed by ConnectomeDB2025; inferred from the human pair; PMID 18684971
2. IL17F: listed by ConnectomeDB2025; inferred from the human pair; PMID 18684971